Organism: Micromonas commoda
Source: MapMan bin assignment (PLAZA 5.0)

Genes assigned to this bin (1):
- MCO13G265

MapMan bin: RNA processing > RNA 3'-end processing > mRNA polyadenylation > Cleavage Factor II (CF-IIm) complex > component Pcf11
Identifier: 16.3.1.5.2
Parent bin: RNA processing > RNA 3'-end processing > mRNA polyadenylation > Cleavage Factor II (CF-IIm) complex
